Organism: Soonwooa buanensis. Proteins placed by automatic annotation (unreviewed entries).

Sub-pathway: D-glyceraldehyde 3-phosphate and beta-D-fructose 6-phosphate from D-ribose 5-phosphate and D-xylulose 5-phosphate (non-oxidative stage)
Step 2 of 3: transaldolase (EC 2.2.1.2). Genes: tal (SAMN05660477_02895, A0A1T5GIR3)
  D-sedoheptulose 7-phosphate + D-glyceraldehyde 3-phosphate = D-erythrose 4-phosphate + beta-D-fructose 6-phosphate [RHEA:17053]

Pathway: pentose phosphate pathway (carbohydrate degradation) in Soonwooa buanensis.
